Organism: Hyphomonas neptunium ATCC 15444. Proteins placed by automatic annotation (unreviewed entries).

Sub-pathway: D-ribose 5-phosphate from beta-D-ribopyranose
Step 2 of 2: ribokinase (EC 2.7.1.15). Genes: rbsK (HNE_0207, Q0C5Q3)
  D-ribose + ATP = D-ribose 5-phosphate + ADP + H(+) [RHEA:13697]

Pathway: D-ribose degradation (carbohydrate metabolism) in Hyphomonas neptunium ATCC 15444.
